Organism: Carpinus fangiana
Source: MapMan bin assignment (PLAZA 5.0)

Genes assigned to this bin (2):
- Cfa001056
- Cfa019520

MapMan bin: Carbohydrate metabolism > trehalose metabolism > trehalose-6-phosphate synthase
Identifier: 3.3.1
Parent bin: Carbohydrate metabolism > trehalose metabolism
